AGORA2 Acetonema longum DSM 6540, a genome-scale metabolic model of Acetonema longum DSM 6540: subsystems with one or two reactions

Benzoate degradation
1. 4-oxalocrotonate tautomerase (2HMCOXT), EC 5.3.2.6
   2-Hydroxymuconate <-> 4-Oxalocrotonate  (cytosol)
   Genes: ALO_RS10750

Aminobenzoate degradation
1. 4-Nitrophenyl phosphate phosphohydrolase (4NTPPH2), EC 3.1.3.1, 3.1.3.2, 3.1.3.41
   4-nitrophenyl phosphate(2-) + H2O -> H+ + phosphate + 4-Hydroxynitrobenzene, p-Nitrophenol  (cytosol)
   Genes: ALO_RS16750

Beta-alanine metabolism
1. Aspartate 1-Decarboxylase (ASP1DC), EC 4.1.1.11, 4.1.1.15
   L-aspartate + H+ -> beta-alanine + CO2  (cytosol)
   Genes: ALO_RS04395

Nucleotide sugar metabolism
1. Glucose-1-Phosphate Thymidylyltransferase (G1PTT), EC 2.7.7.24
   dTTP + D-Glucose 1-phosphate + H+ -> dTDP-glucose(2-) + Diphosphate  (cytosol)
   Genes: ALO_RS17925
2. DTDPglucose 4, 6-Dehydratase (TDPGDH), EC 4.2.1.46
   dTDP-glucose(2-) -> dTDP-4-dehydro-6-deoxy-alpha-D-glucose(2-) + H2O  (cytosol)
   Genes: ALO_RS17920 or ALO_RS09245

tRNA Charging
1. glutamyl-tRNA reductase (GLUTRR), EC 1.2.1.70
   L-Glutamyl-tRNA(Glu) + H+ + NADPH -> L-Glutamate 1-semialdehyde + NADP+ + tRNA (Glu)  (cytosol)
   Genes: ALO_RS10075
2. Glutamyl-tRNA synthetase (GLUTRS), EC 6.1.1.17
   ATP + L-glutamate + tRNA (Glu) -> AMP + L-Glutamyl-tRNA(Glu) + Diphosphate  (cytosol)
   Genes: ALO_RS15675

Miscellaneous
1. Carboxylic Acid Dissociation (H2CO3D), EC 4.2.1.1
   CO2 + H2O <-> H+ + Bicarbonate  (cytosol)

Biosynthesis of siderophore group nonribosomal peptides
1. isochorismatase (ICHORT), EC 3.3.2.1
   H2O + Isochorismate -> 2,3-Dihydro-2,3-dihydroxybenzoate + Pyruvate  (cytosol)
   Genes: ALO_RS20105
2. Isochorismate pyruvate-lyase (salicylate-forming) (SALCS2), EC 4.1.99.-
   Isochorismate -> Pyruvate + Salicylic acid, o-Hydroxybenzoic acid  (cytosol)
   Genes: ALO_RS02840

Squalene and cholesterol synthesis
1. Isopentenyl-Diphosphate D-Isomerase (IPDDI), EC 5.3.3.2
   Isopentenyl diphosphate <-> Dimethylallyl diphosphate  (cytosol)
   Genes: ALO_RS05255

Transport, extracellular
1. NADH:flavorubredoxin oxidoreductase, reversible (NHFRBOr), EC 1.7.99.7
   H+ + NADH + 2 Nitric oxide <-> H2O + Nitrous oxide + NAD+  (cytosol)
   Genes: ALO_RS04320

Naphthalene degradation
1. Spore photoproduct lyase (EC 4.1.99.-) (NP2MSUCCS)
   2-Methylnaphthalene + Fumarate -> Naphthyl-2-methyl-succinic acid  (cytosol)
   Genes: ALO_RS02840
2. Acetyl-CoA:acetoacetyl-CoA transferase, alpha subunit (EC 2.8.3.8) (SNCOAT), EC 2.8.3.-
   Naphthyl-2-methyl-succinic acid + Succinyl-CoA <-> Naphthyl-2-methyl-succinyl-CoA + Succinate  (cytosol)
   Genes: unknown gene and ALO_RS20035

Unassigned
1. Oxaloacetate Decarboxylase (OAADC), EC 1.1.1.38, 1.1.1.40, 4.1.1.-, 4.1.1.3
   H+ + Oxaloacetate -> CO2 + Pyruvate  (cytosol)
   Genes: (ALO_RS00335 or ALO_RS10650) or ALO_RS17525 or ALO_RS17530
2. ATP:(R)-Glycerate 3-Phosphotransferase Ec:2.7.1.31 (r0339)
   ATP + D-glycerate -> 3-Phospho-D-glycerate + ADP + H+  (cytosol)
   Genes: ALO_RS10870 or ALO_RS16645

Oxidative phosphorylation
1. Inorganic Diphosphatase (PPA), EC 3.6.1.1
   H2O + Diphosphate -> H+ + 2 phosphate  (cytosol)
   Genes: ALO_RS02770

Lipoate metabolism
1. RE1944 (RE1944C), EC 2.3.1.65
   ATP + Lipoate <-> lipoyl-AMP(1-) + Diphosphate  (cytosol)
   Genes: ALO_RS18970

Selenoamino acid metabolism
1. Selenophosphate Synthase (SELNPS), EC 2.7.9.3
   ATP + H2O + Selenide -> AMP + phosphate + Selenophosphate  (cytosol)
   Genes: ALO_RS01580

Others
1. Peptide-methionine thioredoxin-disulfide S-oxidoreductase (TRDOXOX)
   H2O + Peptide-L-methionine + Oxidized thioredoxin <-> Peptide-L-methionine (R)-S-oxide + Reduced thioredoxin  (cytosol)
   Genes: ALO_RS01260

Sulfur metabolism
1. Thioredoxin reductase (EC 1.8.1.9) (TRDRr)
   H+ + NADPH + Oxidized thioredoxin <-> NADP+ + Reduced thioredoxin  (cytosol)
   Genes: ALO_RS18280 or ALO_RS04880

Tyrosine metabolism
1. Tyrosine Transaminase (TYRTA), EC 2.6.1.1, 2.6.1.5, 2.6.1.57, 2.6.1.9
   2-Oxoglutarate + L-tyrosine <-> 3-(4-hydroxyphenyl)pyruvate + L-glutamate  (cytosol)
   Genes: (ALO_RS02735 or ALO_RS17760 or ALO_RS06985 or ALO_RS05195 or ALO_RS00350) or ALO_RS00350 or ((ALO_RS02420 or ALO_RS07870) and unknown gene)